3-deoxy-D-manno-octulosonate biosynthesis in Corallococcus interemptor

Class: Carbohydrate biosynthesis. Proteins placed by automatic annotation (unreviewed entries).

Sub-pathway: 3-deoxy-D-manno-octulosonate from D-ribulose 5-phosphate
Step 2 of 3: 3-deoxy-8-phosphooctulonate synthase (EC 2.5.1.55). Genes: D7X96_27775 (A0A3A8Q5M9)
  D-arabinose 5-phosphate + phosphoenolpyruvate + H2O = 3-deoxy-alpha-D-manno-2-octulosonate-8-phosphate + phosphate [RHEA:14053]
